7,8-dihydroneopterin triphosphate biosynthesis in Herpetosiphon aurantiacus DSM 785

Class: Cofactor biosynthesis. Proteins placed by automatic annotation (unreviewed entries).

Sub-pathway: 7,8-dihydroneopterin triphosphate from GTP
Step 1 of 1: GTP cyclohydrolase I (EC 3.5.4.16). Genes: folE (Haur_0131, A9B5F8)
  GTP + H2O = 7,8-dihydroneopterin 3'-triphosphate + formate + H(+) [RHEA:17473]
